Protein processing in endoplasmic reticulum - Ostrinia nubilalis (European corn borer)
KEGG pathway onu04141
Organism: Ostrinia nubilalis (European corn borer) (Eukaryotes > Animals > Insects > Lepidoptera)
Genes are placed on KEGG's reference pathway by orthology. The organism may not use every step.
Class: Genetic Information Processing > Folding, sorting and degradation

## Interactions and regulation (reference wiring, genes placed by orthology)
Key: -> activation, -| inhibition, => induced expression, =| repressed expression, --- binding, -+- dissociation, ..> indirect effect, -/- lost interaction, ... state change.
Sec13/Sec31 --- Sec23/Sec24CD/Sec24AB; Sar1
135088075 [PREB] -> Sar1
Ero1L -> Pdi group (Pdi, CaBP1, wbl, 135076462 [TXNDC5])
135075312 [BCAP31]/135079178 [BCAP31] --- the complex of l(1)G0320 group (l(1)G0320, SsRbeta, Tapdelta, 135075192 [SSR3]) + Sec61alpha/Sec61beta/135073416 [SEC61G]
Svip -| Gint3 group (Gint3, p47, 135072686 [UBXN1_4], 135084806 [UBXN1_4]); Npl4
Svip --- TER94
Gint3 group --- TER94
Npl4 --- TER94; Ufd1-like
eIF2alpha -> crc
wfs1 -| Atf6
Ire1 -> Xbp1
Ask1 -> hep
hep -> bsk

## Genes
Sec61alpha (135071238): protein transport protein Sec61 subunit alpha [K10956]
Sec61beta (135087915): protein transport protein Sec61 subunit beta [K09481]
135073416: protein transport protein Sec61 subunit gamma [K07342]
Trp1 (135075714): translocation protein SEC62 [K12275]
Sec63 (135088562): translocation protein SEC63 homolog [K09540]
135081211: dolichyl-diphosphooligosaccharide--protein glycosyltransferase subunit 1 [K12666]
OstDelta (135076987): dolichyl-diphosphooligosaccharide--protein glycosyltransferase subunit 2 [K12667]
Dad1 (135079766): dolichyl-diphosphooligosaccharide--protein glycosyltransferase subunit DAD1 [K12668]
Ost48 (135071638): dolichyl-diphosphooligosaccharide--protein glycosyltransferase 48 kDa subunit [K12670]
135079761: dolichyl-diphosphooligosaccharide--protein glycosyltransferase subunit 4 [K00730]
Stt3B (135080550): dolichyl-diphosphooligosaccharide--protein glycosyltransferase subunit STT3B isoform X1 [K07151; EC 2.4.99.18]
Stt3A (135085105): dolichyl-diphosphooligosaccharide--protein glycosyltransferase subunit STT3A [K07151; EC 2.4.99.18]
Ostgamma (135073410): tumor suppressor candidate 3 [K19478]
135088372: oligosaccharyltransferase complex subunit ostc-A [K26501]
kud (135077014): transmembrane protein 258 [K26502]
135088553: protein KRTCAP2 homolog [K28202]
GCS1 (135085936): mannosyl-oligosaccharide glucosidase [K01228; EC 3.2.1.106]
135080594: ribosome-binding protein 1 [K14000]
Grp170 (135077986): hypoxia up-regulated protein 1 [K09486]
Hsc70-3 (135079453): endoplasmic reticulum chaperone BiP [K09490; EC 5.6.1.10]
shv (135087725): dnaJ homolog shv [K09517]
135072173: uncharacterized protein F54F2.9 [K09521]
P58IPK (135085619): dnaJ homolog subfamily C member 3 [K09523]
Gp93 (135071293): endoplasmin [K09487]
GCS2alpha (135084423): neutral alpha-glucosidase AB [K05546; EC 3.2.1.207]
GCS2beta (135076899): glucosidase 2 subunit beta [K08288]
Cnx99A (135073044): calnexin isoform X1 [K08054]
ERp57 (135074037): protein disulfide-isomerase A3 [K08056; EC 5.3.4.1]
Crt (135071232): calreticulin [K08057]
135073782: mannosyl-oligosaccharide alpha-1,2-mannosidase IA isoform X1 [K01230; EC 3.2.1.113]
alpha-Man-Ib (135087064): endoplasmic reticulum mannosyl-oligosaccharide 1,2-alpha-mannosidase [K23741; EC 3.2.1.209]
135083807: vesicular integral-membrane protein VIP36 [K10082]
ergic53 (135084765): protein ERGIC-53 [K10080]
135088075: prolactin regulatory element-binding protein [K14003]
Sar1 (135073743): GTP-binding protein SAR1b [K07953; EC 3.6.5.-]
Sec13 (135080372): protein SEC13 homolog [K14004]
Sec31 (135078576): protein transport protein Sec31A [K14005]
Sec23 (135080527): protein transport protein Sec23A [K14006]
Sec24CD (135084300): protein transport protein Sec24C [K14007]
Sec24AB (135088500): protein transport protein Sec24A [K14007]
Uggt (135078620): UDP-glucose:glycoprotein glucosyltransferase [K11718; EC 2.4.1.-]
Edem1 (135073136): ER degradation-enhancing alpha-mannosidase-like protein 2 [K10085]
Edem2 (135086626): ER degradation-enhancing alpha-mannosidase-like protein 3 [K10086]
Pdi (135077659): protein disulfide-isomerase [K09580; EC 5.3.4.1]
CaBP1 (135081031): protein disulfide-isomerase A6 homolog [K09584; EC 5.3.4.1]
wbl (135082173): protein windbeutel [K09586]
135076462: thioredoxin domain-containing protein 5 homolog [K13984; EC 5.3.4.1]
Ero1L (135071663): ero1-like protein isoform X1 [K10950; EC 1.8.4.-]
135072704: endoplasmic reticulum lectin 1 isoform X1 [K14008]
l(1)G0320 (135077703): translocon-associated protein subunit alpha [K13249]
SsRbeta (135076464): translocon-associated protein subunit beta [K13250]
135075192: translocon-associated protein subunit gamma [K13251]
Tapdelta (135086198): translocon-associated protein subunit delta [K04571]
135075312: B-cell receptor-associated protein 31 [K14009]
135079178: B-cell receptor-associated protein 31-like [K14009]
TRAM (135071714): translocating chain-associated membrane protein 1 [K14010]
Der-1 (135082751): derlin-1 [K11519]
Der-2 (135075156): derlin-2 [K13989]
135072686: UBX domain-containing protein 1 [K24348]
135084806: UBX domain-containing protein 4-like [K24348]
Gint3 (135083385): UBX domain-containing protein 6 [K14011]
p47 (135083519): NSFL1 cofactor p47 isoform X1 [K14012]
Svip (135081691): uncharacterized protein LOC135081691 isoform X1 [K14014]
TER94 (135080080): transitional endoplasmic reticulum ATPase TER94 [K13525]
Npl4 (135074756): nuclear protein localization protein 4 homolog isoform X1 [K14015]
Ufd1-like (135082174): ubiquitin fusion degradation protein 1 homolog [K14016]
135071236: heat shock protein 68-like [K03283]
Hsc70-4 (135073703): heat shock 70 kDa protein cognate 4 [K03283]
135076797: heat shock protein 68-like [K03283]
135082551: heat shock protein 68-like [K03283]
135082636: heat shock protein 68-like [K03283]
135084032: heat shock protein 68-like [K03283]
135084214: heat shock protein 68-like [K03283]
135085415: heat shock 70 kDa protein-like [K03283]
Droj2 (135073911): dnaJ homolog subfamily A member 1 [K09502]
DnaJ-1 (135087878): dnaJ homolog subfamily A member 2-like [K09503]
DnaJ-5 (135076190): dnaJ protein homolog 1 [K09507]
DnaJ-6 (135085991): dnaJ homolog subfamily B member 14 [K09518]
Csp (135081676): dnaJ homolog subfamily C member 5 isoform X1 [K09525]
Hsp83 (135084031): heat shock protein 83 [K04079]
Hsc70Cb (135073265): 97 kDa heat shock protein isoform X1 [K09485]
135079870: BAG family molecular chaperone regulator 2 [K09556]
135082073: hsp70-binding protein 1 [K09562]
135072442: protein lethal(2)essential for life-like [K09542]
135074526: protein lethal(2)essential for life-like [K09542]
135076504: alpha-crystallin B chain-like [K09542]
135076556: alpha-crystallin A chain-like [K09542]
135080036: protein lethal(2)essential for life-like [K09542]
l(2)efl (135080040): protein lethal(2)essential for life [K09542]
135084030: protein lethal(2)essential for life-like [K09542]
135084183: protein lethal(2)essential for life-like [K09542]
135084184: protein lethal(2)essential for life-like [K09542]
Hsp20.1 (135084206): protein lethal(2)essential for life-like [K09542]
Hsp23.7 (135084216): protein lethal(2)essential for life-like [K09542]
135084280: protein lethal(2)essential for life-like [K09542]
135084318: protein lethal(2)essential for life-like [K09542]
Yod1 (135073723): ubiquitin thioesterase OTU1 [K13719; EC 3.1.2.-]
Plap (135071230): phospholipase A-2-activating protein [K14018]
Rad23 (135072252): UV excision repair protein RAD23 homolog A [K10839]
Ubqn (135079302): ubiquilin-1 [K04523]
Pngl (135080198): peptide-N(4)-(N-acetyl-beta- glucosaminyl)asparagine amidase [K01456; EC 3.5.1.52]
Ube4B (135079023): ubiquitin conjugation factor E4 B [K10597; EC 2.3.2.27]
eIF2alpha (135082833): eukaryotic translation initiation factor 2 subunit 1 [K03237]
crc (135077499): activating transcription factor of chaperone isoform X1 [K04374]
Atf6 (135080526): cyclic AMP-dependent transcription factor ATF-6 alpha [K09054]
wfs1 (135083817): LOW QUALITY PROTEIN: wolframin [K14020]
S1P (135086944): membrane-bound transcription factor site-1 protease [K08653; EC 3.4.21.112]
S2P (135076310): membrane-bound transcription factor site-2 protease [K07765; EC 3.4.24.85]
Xbp1 (135071665): X-box-binding protein 1 [K09027]
Ire1 (135074482): serine/threonine-protein kinase/endoribonuclease IRE1 [K08852; EC 2.7.11.1, 3.1.26.-]
Ask1 (135072636): mitogen-activated protein kinase kinase kinase 15 [K04426; EC 2.7.11.25]
hep (135080089): dual specificity mitogen-activated protein kinase kinase 7-like [K04431; EC 2.7.12.2]
bsk (135078675): stress-activated protein kinase JNK [K04440; EC 2.7.11.24]
135077427: E3 ubiquitin-protein ligase MARCHF6 [K10661; EC 2.3.2.27]
135080529: ubiquitin-conjugating enzyme E2 J1-like [K10578; EC 2.3.2.23]
135079260: ubiquitin-conjugating enzyme E2 J2-like [K04554; EC 2.3.2.23]
135082321: ubiquitin-conjugating enzyme E2 G1 isoform X1 [K10575; EC 2.3.2.23]
Ubc7 (135087091): ubiquitin-conjugating enzyme E2 G2 [K04555; EC 2.3.2.23]
sip3 (135080607): E3 ubiquitin-protein ligase synoviolin B [K10601; EC 2.3.2.27]
135071601: E3 ubiquitin-protein ligase RNF185-like [K10666; EC 2.3.2.27]
135086159: selenoprotein S-like [K14025]
Hrd3 (135080498): protein sel-1 homolog 1 [K14026]
STUB1 (135074664): E3 ubiquitin-protein ligase CHIP [K09561; EC 2.3.2.27]
eff (135072640): ubiquitin-conjugating enzyme E2-17 kDa [K06689; EC 2.3.2.23]
Roc1a (135073305): RING-box protein 1A [K03868; EC 2.3.2.32]
135073638: RING-box protein 1A-like [K03868; EC 2.3.2.32]
Cul1 (135085027): cullin-1 [K03347]
SkpA (135073278): S-phase kinase-associated protein 1 [K03094]
